A KEGG organism pathway
Organism: Bradyrhizobium icense (Prokaryotes > Bacteria > Alphaproteobacteria > Bradyrhizobium)
Derived from the reference map by orthology, which does not show that the pathway is active here.

Reaction sequence 1:
Step 1: L-Glutamate => gamma-L-Glutamyl-L-cysteine. ATP + L-Glutamate + L-Cysteine <=> ADP + Orthophosphate + gamma-L-Glutamyl-L-cysteine (R00894, EC 6.3.2.2). Catalysed by glutamate---cysteine ligase: LMTR13_36060.
Step 2: gamma-L-Glutamyl-L-cysteine => Glutathione. ATP + gamma-L-Glutamyl-L-cysteine + Glycine <=> ADP + Orthophosphate + Glutathione (R00497, EC 6.3.2.3). Catalysed by glutathione synthase: LMTR13_00160.

Further reactions:
- 5-Oxoproline => L-Glutamate. ATP + 5-Oxoproline + 2 H2O <=> ADP + Orthophosphate + L-Glutamate (R00251, EC 3.5.2.9). Catalysed by 5-oxoprolinase (ATP-hydrolysing) subunit A: LMTR13_19990.
- NADPH + Glutathione disulfide => NADP+ + Glutathione. 2 Glutathione + NADP+ <=> Glutathione disulfide + NADPH + H+ (R00115, EC 1.8.1.7). Catalysed by glutathione reductase (NADPH): LMTR13_14660, LMTR13_29325.
- Glutathione => Glutathione disulfide. Hydrogen peroxide + 2 Glutathione <=> Glutathione disulfide + 2 H2O (R00274, EC 1.11.1.9). Catalysed by glutathione peroxidase: LMTR13_06755, LMTR13_22200.
- Glutathione => Cys-Gly + L-Glutamate. Glutathione + H2O <=> Cys-Gly + L-Glutamate (R00494, EC 3.4.19.13). Catalysed by gamma-glutamyltranspeptidase / glutathione hydrolase: LMTR13_06125, LMTR13_28895, LMTR13_32025, LMTR13_34180, LMTR13_38360.
- Cys-Gly => Glycine + L-Cysteine. Cys-Gly + H2O <=> L-Cysteine + Glycine (R00899, EC 3.4.11.1). Catalysed by leucyl aminopeptidase: LMTR13_22515, LMTR13_35310.
- Glutathione + L-Amino acid => (5-L-Glutamyl)-L-amino acid + Cys-Gly. Glutathione + L-Amino acid <=> Cys-Gly + (5-L-Glutamyl)-L-amino acid (R01262, EC 2.3.2.2). Catalysed by gamma-glutamyltranspeptidase / glutathione hydrolase: LMTR13_06125, LMTR13_28895, LMTR13_32025, LMTR13_34180, LMTR13_38360.
- RX + Glutathione => R-S-Glutathione. RX + Glutathione <=> Halide + R-S-Glutathione (R03522, EC 2.5.1.18). Catalysed by glutathione S-transferase: LMTR13_00400, LMTR13_00740, LMTR13_03955, LMTR13_04040, LMTR13_04545, LMTR13_05535, LMTR13_06820, LMTR13_07385, LMTR13_08080, LMTR13_17690, LMTR13_18310, LMTR13_21130, LMTR13_21425, LMTR13_25575, LMTR13_27635, LMTR13_30220, LMTR13_32755, LMTR13_32835, LMTR13_33845, LMTR13_36070, LMTR13_36770, LMTR13_38370.
- R-S-Glutathione => R-S-Cysteinylglycine + L-Glutamate. R-S-Glutathione + H2O <=> R-S-Cysteinylglycine + L-Glutamate (R03916, EC 2.3.2.2). Catalysed by gamma-glutamyltranspeptidase / glutathione hydrolase: LMTR13_06125, LMTR13_28895, LMTR13_32025, LMTR13_34180, LMTR13_38360.
- R-S-Cysteinylglycine => S-Substituted L-cysteine + Glycine. R-S-Cysteinylglycine + H2O <=> S-Substituted L-cysteine + Glycine (R04951, EC 3.4.11.1). Catalysed by leucyl aminopeptidase: LMTR13_22515, LMTR13_35310.
- Glutathione <=> Cys-Gly + 5-Oxoproline (R11861, EC 4.3.2.7). Catalysed by glutathione-specific gamma-glutamylcyclotransferase: LMTR13_06130, LMTR13_34575.
- Glutathione => Glutathione disulfide. 2 Glutathione + ROOH <=> Glutathione disulfide + H2O + ROH (R12578, EC 1.11.1.27). Catalysed by glutaredoxin/glutathione-dependent peroxiredoxin: LMTR13_03515.
- NADP+ => NADPH. Isocitrate + NADP+ <=> 2-Oxoglutarate + CO2 + NADPH + H+ (R00267, EC 1.1.1.42). Catalysed by isocitrate dehydrogenase: LMTR13_15325.
- NADP+ => NADPH. 6-Phospho-D-gluconate + NADP+ <=> D-Ribulose 5-phosphate + CO2 + NADPH + H+ (R01528, EC 1.1.1.44). Catalysed by 6-phosphogluconate dehydrogenase: LMTR13_06650.
- NADP+ => NADPH. beta-D-Glucose 6-phosphate + NADP+ <=> D-Glucono-1,5-lactone 6-phosphate + NADPH + H+ (R02736, EC 1.1.1.363, 1.1.1.49). Catalysed by glucose-6-phosphate 1-dehydrogenase: LMTR13_06645.
- L-Ornithine => Putrescine. L-Ornithine <=> Putrescine + CO2 (R00670, EC 4.1.1.17). Catalysed by ornithine decarboxylase: LMTR13_34010.

This pathway is Glutathione metabolism - Bradyrhizobium icense.
KEGG pathway bic00480
Class: Metabolism > Metabolism of other amino acids

Modules complete in this genome:
- Glutathione biosynthesis, glutamate => glutathione (M00118)
